MapMan bin: Photosynthesis > photorespiration > glycerate kinase
Species: Chondrus crispus
Database: MapMan bin assignment (Mercator4 X4, Ensembl Plants 39)
Identifier: 1.3.7
Parent bin: Photosynthesis > photorespiration

Genes assigned to this bin (1):
- CHC_T00002505001 (hypothetical protein)
